# Vesicle trafficking > Golgi-ER retrograde trafficking > Coat protein I (COPI) coatomer machinery > coat protein complex

Organism: Helianthus annuus
Source: MapMan bin assignment (PLAZA 5.0)

Vesicle trafficking > Golgi-ER retrograde trafficking > Coat protein I (COPI) coatomer machinery > coat protein complex > subunit alpha (4):
HanXRQChr02g0041771 HanXRQChr04g0106481 HanXRQChr04g0106491 HanXRQChr16g0501391

Vesicle trafficking > Golgi-ER retrograde trafficking > Coat protein I (COPI) coatomer machinery > coat protein complex > subunit beta2 (3):
- HanXRQChr04g0096541
- HanXRQChr09g0275361
- HanXRQChr14g0455901

Vesicle trafficking > Golgi-ER retrograde trafficking > Coat protein I (COPI) coatomer machinery > coat protein complex > subunit epsilon (2):
- HanXRQChr11g0340901
- HanXRQChr04g0119201

Vesicle trafficking > Golgi-ER retrograde trafficking > Coat protein I (COPI) coatomer machinery > coat protein complex > cargo adaptor F-subcomplex (12):
- HanXRQChr02g0031771
- HanXRQChr04g0094101
- HanXRQChr04g0118551
- HanXRQChr06g0181631
- HanXRQChr07g0191691
- HanXRQChr09g0273151
- HanXRQChr10g0307221
- HanXRQChr11g0350821
- HanXRQChr13g0410251
- HanXRQChr14g0444941
- HanXRQChr15g0480061
- HanXRQChr16g0505781

Identifier: 22.2.1.1
Parent bin: Vesicle trafficking > Golgi-ER retrograde trafficking > Coat protein I (COPI) coatomer machinery
Child terms with annotated genes: Vesicle trafficking > Golgi-ER retrograde trafficking > Coat protein I (COPI) coatomer machinery > coat protein complex > subunit alpha (4); Vesicle trafficking > Golgi-ER retrograde trafficking > Coat protein I (COPI) coatomer machinery > coat protein complex > subunit beta2 (3); Vesicle trafficking > Golgi-ER retrograde trafficking > Coat protein I (COPI) coatomer machinery > coat protein complex > subunit epsilon (2); Vesicle trafficking > Golgi-ER retrograde trafficking > Coat protein I (COPI) coatomer machinery > coat protein complex > cargo adaptor F-subcomplex (12)
